Organism: Marixanthomonas ophiurae. Proteins placed by automatic annotation (unreviewed entries).

Sub-pathway: N-formimidoyl-L-glutamate from L-histidine
Step 1 of 3: histidine ammonia-lyase (EC 4.3.1.3). Genes: hutH (DZ858_13565, A0A3E1Q7Y6)
  L-histidine = trans-urocanate + NH4(+) [RHEA:21232]
Step 2 of 3: urocanate hydratase (EC 4.2.1.49). Genes: DZ858_01370 (A0A3E1Q9F3)
  4-imidazolone-5-propanoate = trans-urocanate + H2O [RHEA:13101]
Step 3 of 3: imidazolonepropionase (EC 3.5.2.7). Genes: hutI (DZ858_14845, A0A3E1Q637)
  4-imidazolone-5-propanoate + H2O = N-formimidoyl-L-glutamate [RHEA:23660]

Pathway: L-histidine degradation into L-glutamate (amino-acid degradation) in Marixanthomonas ophiurae.
